# RNA processing > organelle machinery > pre-mRNA splicing > mitochondrial RNA splicing > group-II intron splicing > splicing factor (MISF26)

Organism: Acer truncatum
Source: MapMan bin assignment (PLAZA 5.0)

Genes assigned to this bin (1):
- Atru.chr13.2096

Identifier: 16.11.4.2.1.10
Parent bin: RNA processing > organelle machinery > pre-mRNA splicing > mitochondrial RNA splicing > group-II intron splicing
